Pyridoxal phosphate biosynthesis in Catenibacterium mitsuokai DSM 15897

Genome GCF_025148785.1 (Erysipelotrichia); 3 of 8 orthologous groups present.

- PdxB, 4-phosphoerythronate dehydrogenase (COG1052; EC 1.1.1.290): NQ499_RS04300 (WP_006506918.1, 459 aa)
- dxs, Deoxyxylulose-5-phosphate synthase (COG1154; EC 2.2.1.7): NQ499_RS07325 (WP_006506661.1, 623 aa)
- pdxK, Pyridoxal/pyridoxine/pyridoxamine kinase (COG2240; EC 2.7.1.35): NQ499_RS09080 (WP_006505252.1, 275 aa)
Not found in this genome: pdxA (COG1995), pdxJ (COG0854), pdxH (COG0259), SNZ1 (COG0214), SNZ2 (COG0311)
